AGORA2 Neisseria sicca VK64: Glycerophospholipid metabolism (part 1 of 2)
Organism: Neisseria sicca VK64
131 reactions and 20 genes.
Reactions are grouped by the subsystem they have in other AGORA2 strains.

1. 14-methyl-hexa-decanoyl-ACP[acyl-carrier-protein] transferase (AIHPDCOATA), EC 2.3.1.180
   14-methyl-hexa-decanoyl-ACP + CoA <=> acyl carrier protein + fa12coa,Anteiso-C17:0 CoA Anteisoheptadecanoyl-CoA  (cytoplasm)
   Genes: HMPREF1051_RS06295
   MetaNetX MNXR53361

2. 2-methylbutanoyl-CoA[acyl-carrier-protein] transferase (2MBCOATA), EC 2.3.1.180
   2-methylbutanoyl-CoA(4-) + acyl carrier protein <=> 2-methylbutanoyl-ACP,2-methylbutyryl-ACP + CoA  (cytoplasm)
   Genes: HMPREF1051_RS06295
   MetaNetX MNXR53357

3. 12-methyl-tetra-decanoyl-ACP[acyl-carrier-protein] transferase (AIPDCOATA), EC 2.3.1.180
   12-methyl-tetra-decanoyl-ACP + CoA <=> acyl carrier protein + fa4coa,Anteiso-C15:0 CoA Anteisopentadecanoyl-CoA  (cytoplasm)
   Genes: HMPREF1051_RS06295
   MetaNetX MNXR53360

4. 2-methylpropionyl-CoA[acyl-carrier-protein] transferase (IBCOATA), EC 2.3.1.180
   acyl carrier protein + isobutyryl-CoA(4-) <=> 2-methylpropionyl-ACP,isobutyryl-ACP + CoA  (cytoplasm)
   Genes: HMPREF1051_RS06295
   MetaNetX MNXR53359

5. 14-methyl-pentadecanoyl-ACP[acyl-carrier-protein] transferase (IHDCOATA), EC 2.3.1.180
   14-methyl-pentadecanoyl-ACP + CoA <=> acyl carrier protein + fa6coa,Iso-C16:0 CoA Isohexadecanoyl-CoA  (cytoplasm)
   Genes: HMPREF1051_RS06295
   MetaNetX MNXR53365

6. 15-methyl-hexa-decanoyl-ACP[acyl-carrier-protein] transferase (IHPDCOATA), EC 2.3.1.180
   15-methyl-hexa-decanoyl-ACP + CoA <=> acyl carrier protein + fa11coa, Iso-C17:0 CoA Isoheptadecanoyl-CoA  (cytoplasm)
   Genes: HMPREF1051_RS06295
   MetaNetX MNXR53363

7. 13-methyl-tetra-decanoyl-ACP[acyl-carrier-protein] transferase (IPDCOATA), EC 2.3.1.180
   13-methyl-tetra-decanoyl-ACP + CoA <=> acyl carrier protein + fa3coa,Iso-C15:0 CoA Isopentadecanoyl-CoA  (cytoplasm)
   Genes: HMPREF1051_RS06295
   MetaNetX MNXR53362

8. 12-methyl-tridecanoyl-ACP[acyl-carrier-protein] transferase (ITDCOATA), EC 2.3.1.180
   12-methyl-tridecanoyl-ACP + CoA <=> acyl carrier protein + fa1coa,Iso-C14:0 CoA Isotetradecanoyl-CoA  (cytoplasm)
   Genes: HMPREF1051_RS06295
   MetaNetX MNXR53364

9. 3-methylbutanoyl-CoA[acyl-carrier-protein] transferase (IVCOATA), EC 2.3.1.180
   acyl carrier protein + Isovaleryl-CoA <=> 3-methylbutanoyl-ACP,isovaleryl-ACP + CoA  (cytoplasm)
   Genes: HMPREF1051_RS06295
   MetaNetX MNXR53358

10. hexadecanoyl-ACP[acyl-carrier-protein] transferase (PMTCOATA), EC 2.3.1.180
   CoA + Palmitoyl-ACP (n-C16:0ACP) <=> acyl carrier protein + Palmitoyl-CoA (n-C16:0CoA)  (cytoplasm)
   Genes: HMPREF1051_RS06295
   MetaNetX MNXR78083

11. stearyl-ACP[acyl-carrier-protein] transferase (STCOATA), EC 2.3.1.180
   CoA + Octadecanoyl-ACP (n-C18:0ACP) <=> acyl carrier protein + Stearoyl-CoA (n-C18:0CoA)  (cytoplasm)
   Genes: HMPREF1051_RS06295
   MetaNetX MNXR53368

12. tetradecanoyl-ACP[acyl-carrier-protein] transferase (TDCOATA), EC 2.3.1.180
   CoA + Myristoyl-ACP (n-C14:0ACP) <=> acyl carrier protein + Tetradecanoyl-CoA (n-C14:0CoA)  (cytoplasm)
   Genes: HMPREF1051_RS06295
   MetaNetX MNXR53366

13. myristoyl-1-acylglycerol-3-phosphate O-acyltransferase (ACOAAGPAT140), EC 2.3.1.51
   1-tetradecanoyl-sn-glycerol 3-phosphate + Tetradecanoyl-CoA (n-C14:0CoA) => CoA + 1,2-ditetradecanoyl-sn-glycerol 3-phosphate  (cytoplasm)
   Genes: HMPREF1051_RS10385 or HMPREF1051_RS07910 or HMPREF1051_RS01055 or HMPREF1051_RS11745
   MetaNetX MNXR94333

14. CDP-diacylglycerol synthetase (n-C14:0) (DASYN140), EC 2.7.7.41
   CTP + H+ + 1,2-ditetradecanoyl-sn-glycerol 3-phosphate => CDP-1,2-ditetradecanoylglycerol + Diphosphate  (cytoplasm)
   Genes: HMPREF1051_RS09525 or HMPREF1051_RS01060
   MetaNetX MNXR82152

15. Phosphatidylglycerol synthase (n-C14:0) (PGSA140), EC 2.7.8.5
   CDP-1,2-ditetradecanoylglycerol + Glycerol 3-phosphate => CMP + H+ + Phosphatidylglycerophosphate (ditetradecanoyl, n-C14:0)  (cytoplasm)
   Genes: HMPREF1051_RS01005 or HMPREF1051_RS01425
   MetaNetX MNXR69693

16. phosphatidylglycerol phosphate phosphatase (n-C14:0) (PGPP140), EC 3.1.3.27
   H2O + Phosphatidylglycerophosphate (ditetradecanoyl, n-C14:0) => Phosphatidylglycerol (ditetradecanoyl, n-C14:0) + phosphate  (cytoplasm)
   Genes: HMPREF1051_RS04705
   MetaNetX MNXR94243

17. myristoyl-cardiolipin synthase (CLPNS140), EC 2.7.8.-
   2 Phosphatidylglycerol (ditetradecanoyl, n-C14:0) <=> cardiolipin (tetratetradecanoyl, n-C14:0) + Glycerol  (cytoplasm)
   Genes: HMPREF1051_RS04975 or HMPREF1051_RS00710
   MetaNetX MNXR94338

18. palmitoyl-cardiolipin synthase (CLPNS160), EC 2.7.8.-
   2 Phosphatidylglycerol (dihexadecanoyl, n-C16:0) <=> cardiolipin (tetrahexadecanoyl, n-C16:0) + Glycerol  (cytoplasm)
   Genes: HMPREF1051_RS04975 or HMPREF1051_RS00710
   MetaNetX MNXR80553

19. stearoyl-cardiolipin synthase (CLPNS180), EC 2.7.8.-
   2 Phosphatidylglycerol (dioctadecanoyl, n-C18:0) <=> cardiolipin (tetraoctadecanoyl, n-C18:0) + Glycerol  (cytoplasm)
   Genes: HMPREF1051_RS04975 or HMPREF1051_RS00710
   MetaNetX MNXR80555

20. anteisopentadecanoyl-cardiolipin synthase (CLPNSAI15), EC 2.7.8.-
   2 Phosphatidylglycerol (12-methyl-tetradecanoyl, anteiso-C15) <=> cardiolipin (12-methyl-tetradecanoyl, anteiso-C15) + Glycerol  (cytoplasm)
   Genes: HMPREF1051_RS04975 or HMPREF1051_RS00710
   MetaNetX MNXR80560

21. anteisoheptadecanoyl-cardiolipin synthase (CLPNSAI17), EC 2.7.8.-
   2 Phosphatidylglycerol (14-methyl-hexadecanoyl, anteiso-C17) <=> cardiolipin (14-methyl-hexadecanoyl, anteiso-C17) + Glycerol  (cytoplasm)
   Genes: HMPREF1051_RS04975 or HMPREF1051_RS00710
   MetaNetX MNXR80557

22. isotetradecanoyl-cardiolipin synthase (CLPNSI14), EC 2.7.8.-
   2 Phosphatidylglycerol (12-methyltridecanoyl, iso-C14) <=> cardiolipin (12-methyl-tridecanoyl, iso-C14) + Glycerol  (cytoplasm)
   Genes: HMPREF1051_RS00710 or HMPREF1051_RS04975
   MetaNetX MNXR80558

23. isopentadecanoyl-cardiolipin synthase (CLPNSI15), EC 2.7.8.-
   2 Phosphatidylglycerol (13-methyltetradecanoyl, iso-C15) <=> cardiolipin (13-methyl-tetradecanoyl, iso-C15) + Glycerol  (cytoplasm)
   Genes: HMPREF1051_RS04975 or HMPREF1051_RS00710
   MetaNetX MNXR80559

24. isohexadecanoyl-cardiolipin synthase (CLPNSI16), EC 2.7.8.-
   2 Phosphatidylglycerol (14-methylpentadecanoyl, iso-C16) <=> cardiolipin (14-methyl-pentadecanoyl, iso-C16) + Glycerol  (cytoplasm)
   Genes: HMPREF1051_RS00710 or HMPREF1051_RS04975
   MetaNetX MNXR80561

25. isoheptadecanoyl-cardiolipin synthase (CLPNSI17), EC 2.7.8.-
   2 Phosphatidylglycerol (15-methyl-hexadecanoyl, iso-C17) <=> cardiolipin (15-methyl-hexadecanoyl, iso-C17) + Glycerol  (cytoplasm)
   Genes: HMPREF1051_RS04975 or HMPREF1051_RS00710
   MetaNetX MNXR80556

26. Phosphatidylserine syntase (n-C14:0) (PSSA140), EC 2.7.8.8
   CDP-1,2-ditetradecanoylglycerol + L-serine => CMP + H+ + phosphatidylserine (ditetradecanoyl, n-C14:0)  (cytoplasm)
   Genes: HMPREF1051_RS09240
   MetaNetX MNXR69813

27. Phosphatidylserine decarboxylase (n-C14:0) (PSD140), EC 4.1.1.65
   H+ + phosphatidylserine (ditetradecanoyl, n-C14:0) => CO2 + phosphatidylethanolamine (ditetradecanoyl, n-C14:0)  (cytoplasm)
   Genes: HMPREF1051_RS00070
   MetaNetX MNXR69802

28. stearoyl-1-acylglycerol-3-phosphate O-acyltransferase (ACOAAGPAT180), EC 2.3.1.51
   1-octadecanoyl-sn-glycerol 3-phosphate + Stearoyl-CoA (n-C18:0CoA) => CoA + 1,2-dioctadecanoyl-sn-glycerol 3-phosphate  (cytoplasm)
   Genes: HMPREF1051_RS10385 or HMPREF1051_RS07910 or HMPREF1051_RS01055 or HMPREF1051_RS11745
   MetaNetX MNXR94334

29. CDP-diacylglycerol synthetase (n-C18:0) (DASYN180), EC 2.7.7.41
   CTP + H+ + 1,2-dioctadecanoyl-sn-glycerol 3-phosphate => CDP-1,2-dioctadecanoylglycerol + Diphosphate  (cytoplasm)
   Genes: HMPREF1051_RS09525 or HMPREF1051_RS01060
   MetaNetX MNXR82154

30. Phosphatidylglycerol synthase (n-C18:0) (PGSA180), EC 2.7.8.5
   CDP-1,2-dioctadecanoylglycerol + Glycerol 3-phosphate => CMP + H+ + Phosphatidylglycerophosphate (dioctadecanoyl, n-C18:0)  (cytoplasm)
   Genes: HMPREF1051_RS01005 or HMPREF1051_RS01425
   MetaNetX MNXR69698

31. phosphatidylglycerol phosphate phosphatase (n-C18:0) (PGPP180), EC 3.1.3.27
   H2O + Phosphatidylglycerophosphate (dioctadecanoyl, n-C18:0) => Phosphatidylglycerol (dioctadecanoyl, n-C18:0) + phosphate  (cytoplasm)
   Genes: HMPREF1051_RS04705
   MetaNetX MNXR69686

32. Phosphatidylserine syntase (n-C18:0) (PSSA180), EC 2.7.8.8
   CDP-1,2-dioctadecanoylglycerol + L-serine => CMP + H+ + phosphatidylserine (dioctadecanoyl, n-C18:0)  (cytoplasm)
   Genes: HMPREF1051_RS09240
   MetaNetX MNXR69817

33. Phosphatidylserine decarboxylase (n-C18:0) (PSD180), EC 4.1.1.65
   H+ + phosphatidylserine (dioctadecanoyl, n-C18:0) => CO2 + phosphatidylethanolamine (dioctadecanoyl, n-C18:0)  (cytoplasm)
   Genes: HMPREF1051_RS00070
   MetaNetX MNXR69806

34. palmitoyl-1-acylglycerol-3-phosphate O-acyltransferase (ACOAAGPAT160), EC 2.3.1.51
   1-hexadecanoyl-sn-glycerol 3-phosphate + Palmitoyl-CoA (n-C16:0CoA) => CoA + 1,2-dihexadecanoyl-sn-glycerol 3-phosphate  (cytoplasm)
   Genes: HMPREF1051_RS01055 or HMPREF1051_RS07910 or HMPREF1051_RS10385 or HMPREF1051_RS11745
   MetaNetX MNXR94332

35. CDP-diacylglycerol synthetase (n-C16:0) (DASYN160), EC 2.7.7.41
   CTP + H+ + 1,2-dihexadecanoyl-sn-glycerol 3-phosphate => CDP-1,2-dihexadecanoylglycerol + Diphosphate  (cytoplasm)
   Genes: HMPREF1051_RS09525 or HMPREF1051_RS01060
   MetaNetX MNXR82153

36. Phosphatidylglycerol synthase (n-C16:0) (PGSA160), EC 2.7.8.5
   CDP-1,2-dihexadecanoylglycerol + Glycerol 3-phosphate => CMP + H+ + Phosphatidylglycerophosphate (dihexadecanoyl, n-C16:0)  (cytoplasm)
   Genes: HMPREF1051_RS01425 or HMPREF1051_RS01005
   MetaNetX MNXR69695

37. phosphatidylglycerol phosphate phosphatase (n-C16:0) (PGPP160), EC 3.1.3.27
   H2O + Phosphatidylglycerophosphate (dihexadecanoyl, n-C16:0) => Phosphatidylglycerol (dihexadecanoyl, n-C16:0) + phosphate  (cytoplasm)
   Genes: HMPREF1051_RS04705
   MetaNetX MNXR69683

38. Phosphatidylserine syntase (n-C16:0) (PSSA160), EC 2.7.8.8
   CDP-1,2-dihexadecanoylglycerol + L-serine => CMP + H+ + phosphatidylserine (dihexadecanoyl, n-C16:0)  (cytoplasm)
   Genes: HMPREF1051_RS09240
   MetaNetX MNXR69815

39. Phosphatidylserine decarboxylase (n-C16:0) (PSD160), EC 4.1.1.65
   H+ + phosphatidylserine (dihexadecanoyl, n-C16:0) => CO2 + phosphatidylethanolamine (dihexadecanoyl, n-C16:0)  (cytoplasm)
   Genes: HMPREF1051_RS00070
   MetaNetX MNXR69804

40. isotetradecanoyl-1-acylglycerol-3-phosphate O-acyltransferase (ACOAAGPATI14), EC 2.3.1.51
   1-isotetradecanoyl-sn-glycerol 3-phosphate (12-methyl-tridecanoyl, iso-C14) + fa1coa,Iso-C14:0 CoA Isotetradecanoyl-CoA => CoA + H+ + 1,2-diisotetradecanoyl-sn-glycerol 3-phosphate (12-methyl-tridecanoyl, iso-C14)  (cytoplasm)
   Genes: HMPREF1051_RS11745 or HMPREF1051_RS10385 or HMPREF1051_RS07910 or HMPREF1051_RS01055
   MetaNetX MNXR28673

41. isotetradecanoyl-phosphatidate cytidylyltransferase (DASYNI14), EC 2.7.7.41
   CTP + H+ + 1,2-diisotetradecanoyl-sn-glycerol 3-phosphate (12-methyl-tridecanoyl, iso-C14) => CDP-1,2-diisotetradecanoylglycerol (12-methyl-tridecanoyl, iso-C14) + Diphosphate  (cytoplasm)
   Genes: HMPREF1051_RS01060 or HMPREF1051_RS09525
   MetaNetX MNXR80503

42. isotetradecanoyl-CDPdiacylglycerolsn-glycerol-3-phosphate 3-phosphatidyltransferase (PGSAI14), EC 2.7.8.5
   CDP-1,2-diisotetradecanoylglycerol (12-methyl-tridecanoyl, iso-C14) + Glycerol 3-phosphate => CMP + H+ + Phosphatidylglycerophosphate (12-methyltridecanoyl, iso-C14)  (cytoplasm)
   Genes: HMPREF1051_RS01005 or HMPREF1051_RS01425
   MetaNetX MNXR28718

43. isotetradecanoyl-Phosphatidylglycerophosphate phosphohydrolase (PGPPI14), EC 3.1.3.27
   H2O + Phosphatidylglycerophosphate (12-methyltridecanoyl, iso-C14) => Phosphatidylglycerol (12-methyltridecanoyl, iso-C14) + phosphate  (cytoplasm)
   Genes: HMPREF1051_RS04705
   MetaNetX MNXR28724

44. isotetradecanoyl-CDPdiacylglycerol-serine O-phosphatidyltransferase (PSSAI14), EC 2.7.8.8
   CDP-1,2-diisotetradecanoylglycerol (12-methyl-tridecanoyl, iso-C14) + L-serine => CMP + H+ + Phosphatidylserine (12-methyl-tridecanoyl, iso-C14)  (cytoplasm)
   Genes: HMPREF1051_RS09240
   MetaNetX MNXR28685

45. isotetradecanoyl-phosphatidylserine decarboxylase (PSDI14), EC 4.1.1.65
   H+ + Phosphatidylserine (12-methyl-tridecanoyl, iso-C14) => CO2 + Phosphatidylethanolamine (12-methyl-tridecanoyl, iso-C14)  (cytoplasm)
   Genes: HMPREF1051_RS00070
   MetaNetX MNXR28691

46. isotetradecanoyl-glycerol-3-phosphate O-acyltransferase (G3PATI14), EC 2.3.1.15
   Glycerol 3-phosphate + H+ + fa1coa,Iso-C14:0 CoA Isotetradecanoyl-CoA => 1-isotetradecanoyl-sn-glycerol 3-phosphate (12-methyl-tridecanoyl, iso-C14) + CoA  (cytoplasm)
   Genes: HMPREF1051_RS03850 and HMPREF1051_RS00555
   MetaNetX MNXR28664

47. isopentadecanoyl-1-acylglycerol-3-phosphate O-acyltransferase (ACOAAGPATI15), EC 2.3.1.51
   1-isopentadecanoyl-sn-glycerol 3-phosphate (13-methyl-tetradecanoyl, iso-C15) + fa3coa,Iso-C15:0 CoA Isopentadecanoyl-CoA => CoA + H+ + 1,2-diisopentadecanoyl-sn-glycerol 3-phosphate (13-methyl-tetradecanoyl, iso-C15)  (cytoplasm)
   Genes: HMPREF1051_RS07910 or HMPREF1051_RS01055 or HMPREF1051_RS10385 or HMPREF1051_RS11745
   MetaNetX MNXR28674

48. isopentadecanoyl-phosphatidate cytidylyltransferase (DASYNI15), EC 2.7.7.41
   CTP + H+ + 1,2-diisopentadecanoyl-sn-glycerol 3-phosphate (13-methyl-tetradecanoyl, iso-C15) => CDP-1,2-diisopentadecanoylglycerol (13-methyl-tetradecanoyl, iso-C15) + Diphosphate  (cytoplasm)
   Genes: HMPREF1051_RS01060 or HMPREF1051_RS09525
   MetaNetX MNXR80504

49. isopentadecanoyl-CDPdiacylglycerolsn-glycerol-3-phosphate 3-phosphatidyltransferase (PGSAI15), EC 2.7.8.5
   CDP-1,2-diisopentadecanoylglycerol (13-methyl-tetradecanoyl, iso-C15) + Glycerol 3-phosphate => CMP + H+ + Phosphatidylglycerophosphate (13-methyltetradecanoyl, iso-C15)  (cytoplasm)
   Genes: HMPREF1051_RS01425 or HMPREF1051_RS01005
   MetaNetX MNXR28719

50. isopentadecanoyl-Phosphatidylglycerophosphate phosphohydrolase (PGPPI15), EC 3.1.3.27
   H2O + Phosphatidylglycerophosphate (13-methyltetradecanoyl, iso-C15) => Phosphatidylglycerol (13-methyltetradecanoyl, iso-C15) + phosphate  (cytoplasm)
   Genes: HMPREF1051_RS04705
   MetaNetX MNXR28725

51. isopentadecanoyl-CDPdiacylglycerol-serine O-phosphatidyltransferase (PSSAI15), EC 2.7.8.8
   CDP-1,2-diisopentadecanoylglycerol (13-methyl-tetradecanoyl, iso-C15) + L-serine => CMP + H+ + Phosphatidylserine (13-methyl-tetradecanoyl, iso-C15)  (cytoplasm)
   Genes: HMPREF1051_RS09240
   MetaNetX MNXR28686

52. isopentadecanoyl-phosphatidylserine decarboxylase (PSDI15), EC 4.1.1.65
   H+ + Phosphatidylserine (13-methyl-tetradecanoyl, iso-C15) => CO2 + Phosphatidylethanolamine (13-methyl-tetradecanoyl, iso-C15)  (cytoplasm)
   Genes: HMPREF1051_RS00070
   MetaNetX MNXR28692

53. isopentadecanoyl-glycerol-3-phosphate O-acyltransferase (G3PATI15), EC 2.3.1.15
   Glycerol 3-phosphate + H+ + fa3coa,Iso-C15:0 CoA Isopentadecanoyl-CoA => 1-isopentadecanoyl-sn-glycerol 3-phosphate (13-methyl-tetradecanoyl, iso-C15) + CoA  (cytoplasm)
   Genes: HMPREF1051_RS03850 and HMPREF1051_RS00555
   MetaNetX MNXR28665

54. isoheptadecanoyl-1-acylglycerol-3-phosphate O-acyltransferase (ACOAAGPATI17), EC 2.3.1.51
   1-isoheptadecanoyl-sn-glycerol 3-phosphate (15-methyl-hexadecanoyl, iso-C17) + fa11coa, Iso-C17:0 CoA Isoheptadecanoyl-CoA => CoA + 1,2-diisoheptadecanoyl-sn-glycerol 3-phosphate (15-methyl-hexadecanoyl, iso-C17)  (cytoplasm)
   Genes: HMPREF1051_RS11745 or HMPREF1051_RS10385 or HMPREF1051_RS07910 or HMPREF1051_RS01055
   MetaNetX MNXR28672

55. isoheptadecanoyl-phosphatidate cytidylyltransferase (DASYNI17), EC 2.7.7.41
   CTP + H+ + 1,2-diisoheptadecanoyl-sn-glycerol 3-phosphate (15-methyl-hexadecanoyl, iso-C17) => CDP-1,2-diisoheptadecanoylglycerol (15-methyl-hexadecanoyl, iso-C17) + Diphosphate  (cytoplasm)
   Genes: HMPREF1051_RS09525 or HMPREF1051_RS01060
   MetaNetX MNXR80501

56. isoheptadecanoyl-CDPdiacylglycerolsn-glycerol-3-phosphate 3-phosphatidyltransferase (PGSAI17), EC 2.7.8.5
   CDP-1,2-diisoheptadecanoylglycerol (15-methyl-hexadecanoyl, iso-C17) + Glycerol 3-phosphate => CMP + H+ + Phosphatidylglycerophosphate (15-methyl-hexadecanoyl, iso-C17)  (cytoplasm)
   Genes: HMPREF1051_RS01005 or HMPREF1051_RS01425
   MetaNetX MNXR28716

57. isoheptadecanoyl-Phosphatidylglycerophosphate phosphohydrolase (PGPPI17), EC 3.1.3.27
   H2O + Phosphatidylglycerophosphate (15-methyl-hexadecanoyl, iso-C17) => Phosphatidylglycerol (15-methyl-hexadecanoyl, iso-C17) + phosphate  (cytoplasm)
   Genes: HMPREF1051_RS04705
   MetaNetX MNXR28722

58. isoheptadecanoyl-CDPdiacylglycerol-serine O-phosphatidyltransferase (PSSAI17), EC 2.7.8.8
   CDP-1,2-diisoheptadecanoylglycerol (15-methyl-hexadecanoyl, iso-C17) + L-serine => CMP + H+ + Phosphatidylserine (15-methyl-hexadecanoyl, iso-C17)  (cytoplasm)
   Genes: HMPREF1051_RS09240
   MetaNetX MNXR28683

59. isoheptadecanoyl-phosphatidylserine decarboxylase (PSDI17), EC 4.1.1.65
   H+ + Phosphatidylserine (15-methyl-hexadecanoyl, iso-C17) => CO2 + Phosphatidylethanolamine (15-methyl-hexadecanoyl, iso-C17)  (cytoplasm)
   Genes: HMPREF1051_RS00070
   MetaNetX MNXR28689

60. isoheptadecanoyl-glycerol-3-phosphate O-acyltransferase (G3PATI17), EC 2.3.1.15
   Glycerol 3-phosphate + fa11coa, Iso-C17:0 CoA Isoheptadecanoyl-CoA => 1-isoheptadecanoyl-sn-glycerol 3-phosphate (15-methyl-hexadecanoyl, iso-C17) + CoA  (cytoplasm)
   Genes: HMPREF1051_RS00555 and HMPREF1051_RS03850
   MetaNetX MNXR28662

61. isohexadecanoyl-1-acylglycerol-3-phosphate O-acyltransferase (ACOAAGPATI16), EC 2.3.1.51
   1-isohexadecanoyl-sn-glycerol 3-phosphate (14-methyl-pentadecanoyl, iso-C16) + fa6coa,Iso-C16:0 CoA Isohexadecanoyl-CoA => CoA + H+ + 1,2-diisohexadecanoyl-sn-glycerol 3-phosphate (14-methyl-pentadecanoyl, iso-C16)  (cytoplasm)
   Genes: HMPREF1051_RS11745 or HMPREF1051_RS10385 or HMPREF1051_RS07910 or HMPREF1051_RS01055
   MetaNetX MNXR28676

62. isohexadecanoyl-phosphatidate cytidylyltransferase (DASYNI16), EC 2.7.7.41
   CTP + H+ + 1,2-diisohexadecanoyl-sn-glycerol 3-phosphate (14-methyl-pentadecanoyl, iso-C16) => CDP-1,2-diisohexadecanoylglycerol (14-methyl-pentadecanoyl, iso-C16) + Diphosphate  (cytoplasm)
   Genes: HMPREF1051_RS01060 or HMPREF1051_RS09525
   MetaNetX MNXR80506

63. isohexadecanoyl-CDPdiacylglycerolsn-glycerol-3-phosphate 3-phosphatidyltransferase (PGSAI16), EC 2.7.8.5
   CDP-1,2-diisohexadecanoylglycerol (14-methyl-pentadecanoyl, iso-C16) + Glycerol 3-phosphate => CMP + H+ + Phosphatidylglycerophosphate (14-methylpentadecanoyl, iso-C16)  (cytoplasm)
   Genes: HMPREF1051_RS01425 or HMPREF1051_RS01005
   MetaNetX MNXR28721

64. isohexadecanoyl-Phosphatidylglycerophosphate phosphohydrolase (PGPPI16), EC 3.1.3.27
   H2O + Phosphatidylglycerophosphate (14-methylpentadecanoyl, iso-C16) => Phosphatidylglycerol (14-methylpentadecanoyl, iso-C16) + phosphate  (cytoplasm)
   Genes: HMPREF1051_RS04705
   MetaNetX MNXR28727

65. isohexadecanoyl-CDPdiacylglycerol-serine O-phosphatidyltransferase (PSSAI16), EC 2.7.8.8
   CDP-1,2-diisohexadecanoylglycerol (14-methyl-pentadecanoyl, iso-C16) + L-serine => CMP + H+ + Phosphatidylserine (14-methyl-pentadecanoyl, iso-C16)  (cytoplasm)
   Genes: HMPREF1051_RS09240
   MetaNetX MNXR28688

66. isohexadecanoyl-phosphatidylserine decarboxylase (PSDI16), EC 4.1.1.65
   H+ + Phosphatidylserine (14-methyl-pentadecanoyl, iso-C16) => CO2 + Phosphatidylethanolamine (14-methyl-pentadecanoyl, iso-C16)  (cytoplasm)
   Genes: HMPREF1051_RS00070
   MetaNetX MNXR28694